Organism: Quercus lobata
Source: MapMan bin assignment (PLAZA 5.0) (part 1 of 2)

C2C2 transcription factor superfamily (77):
GATA19 QL09p001076 LOC115978732 LOC115963809 LOC115971725 LOC115963999 LOC115988940 COL5 QL01p040049 OBP4 LOC115991970 CIA2 LOC115953381 LOC115976538 QL06p036418 LOC115953502 LOC115990501 GATA1 YAB5 LOC115971799 LOC115954748 GATA11 LOC115953211 LOC115954983 QL03p018017
LOC115977864 ZIM LOC115988764 LOC115969501 BBX16 LOC115975213 QL04p035839 LOC115993805 LOC115955129 LOC115993041 LOC115970795 LOC115968483 COL3 LOC115969307 LOC115964777 LOC115955947 HCA2 BBX27 QL04p067001 QL01p036638 GATA26 LOC115954800 LOC115968281 LOC115972324 QL01p019166
LOC115976881 QL02p054488 QL09p007759 QL05p041553 LOC115971668 LOC115960178 QL07p017106 QL04p050250 LOC115982113 LOC115977826 QL01p032408 BZS1 OBP1 LOC115954111 QL02p070168 QL06p034159 LOC115957776 AFO COL2 LOC115977792 CRC LOC115988960 QL03p059337 LOC115992450 LOC115994972
ZML2 QL06p033894

Transcription factor (5):
- QL01p011622
- QL07p037461
- DEL1 (DP-E2F-like 1)
- QL02p011415
- QL01p011359

Transcription factor (4):
LOC115976168, QL04p035531, LOC115986523, LOC115982548

Transcription factor (59):
- HAM4 (GRAS family transcription factor)
- LAS (GRAS family transcription factor)
- LOC115951393 (protein SCARECROW-like)
- LOC115952431 (scarecrow-like protein 30)
- LOC115952451 (scarecrow-like protein 14)
- LOC115953226 (GRAS family transcription factor)
- LOC115953460 (protein SCARECROW-like)
- LOC115954518 (scarecrow-like protein 30)
- LOC115954660 (scarecrow-like protein 32)
- LOC115955631 (scarecrow-like protein 14)
- LOC115955841 (chitin-inducible gibberellin-responsive protein 1-like)
- LOC115957401 (scarecrow-like protein 21)
- LOC115960197 (protein SCARECROW-like)
- LOC115960365 (scarecrow-like protein 8)
- LOC115964241 (GRAS family protein RAM1-like)
- LOC115968614 (scarecrow-like protein 3)
- LOC115971581 (GRAS family transcription factor)
- LOC115974892 (GRAS family protein RAM1-like)
- LOC115975948 (DELLA protein GAI-like)
- LOC115975951 (DELLA protein GAI-like)
- LOC115977005 (DELLA protein GAI-like)
- LOC115981549 (DELLA protein GAIP)
- LOC115984013 (scarecrow-like protein 3)
- LOC115984015 (scarecrow-like protein 3)
- LOC115986631 (scarecrow-like protein 27)
- LOC115986651 (scarecrow-like protein 30)
- LOC115986660 (scarecrow-like protein 30)
- LOC115986698 (scarecrow-like protein 34)
- LOC115986700 (scarecrow-like protein 22)
- LOC115986704 (scarecrow-like protein 33)
- LOC115986717 (scarecrow-like protein 33)
- LOC115987153 (GRAS family protein RAM1-like)
- LOC115987586 (scarecrow-like protein 3)
- LOC115987776 (scarecrow-like protein 3)
- LOC115988090 (GRAS family transcription factor)
- LOC115989600 (scarecrow-like protein 13)
- LOC115992111 (scarecrow-like protein 13)
- LOC115994738 (GRAS family transcription factor)
- PAT1 (GRAS family transcription factor)
- QL01p031249
- QL01p031257
- QL01p031287
- QL02p008430
- QL02p070699
- QL04p012508
- QL04p012542
- QL04p013645
- QL04p030567
- QL04p038815
- QL05p004256
- QL06p030448
- QL06p030458
- QL08p059488
- QL09p013121
- QL12p012621
- QL12p019699
- SCL1 (SCARECROW-like 1)
- SCL3 (scarecrow-like 3)
- SHR (GRAS family transcription factor)

Transcription factor (25):
- QL11p022570
- QL93p2021_0009
- HSFA8 (heat shock transcription factor A8)
- LOC115976093 (heat shock factor protein HSF30-like)
- HSF4 (heat shock factor 4)
- QL01p016079
- LOC115950694 (heat stress transcription factor A-6b-like)
- LOC115992370 (heat stress transcription factor B-2a-like)
- QL09p014607
- LOC115972103 (heat stress transcription factor A-6b-like)
- QL06p000949
- QL93p0351_0008
- QL09p023258
- QL04p071344
- AT-HSFB2B (winged-helix DNA-binding transcription factor family protein)
- HSFB4 (heat shock transcription factor B4)
- QL09p023265
- LOC115992094 (heat stress transcription factor A-4a-like)
- HSFC1 (heat shock transcription factor C1)
- AT-HSFA5 (winged-helix DNA-binding transcription factor family protein)
- LOC115958437 (heat stress transcription factor A-4b-like)
- HSFA3 (heat shock transcription factor A3)
- QL02p000947
- HSFA1D (heat shock transcription factor A1D)
- LOC115982640 (heat stress transcription factor B-4b-like)

Transcription factor (72):
QL06p035702, LOC115990377, LOC115963097, LOC115966678, QL11p024515, QL09p041547, QL11p024349, QL01p054973, QL11p024929, LOC115954206, QL11p024222, LOC115984439, LOC115983177, QL05p030086, LOC115990805, LOC115978839, QL11p024571, LOC115959879, LOC115959324, LOC115962838, QL11p024746, QL09p012789, QL06p050456, QL11p013875, QL11p026079,
LOC115966674, QL11p024906, LOC115984054, LOC115995230, LOC115976252, QL03p052055, LOC115952220, QL12p039814, LOC115980761, QL08p034059, LOC115990803, AGL6, LOC115959335, QL04p048584, QL03p011092, QL11p024495, LOC115966679, LOC115995362, AP3, QL11p024294, LOC115994208, QL02p002903, LOC115990599, QL07p001582, LOC115967581,
LOC115964918, AGL15, AGL12, LOC115963509, LOC115990804, QL09p015245, LOC115995398, QL05p052466, QL03p068624, LOC115959745, QL07p027349, QL11p026266, QL11p024951, QL06p037232, QL12p035808, QL08p043819, LOC115982343, LOC115957230, QL11p024793, QL11p024704, LOC115976251, QL03p073396

Transcription factor (107):
QL07p013410 LOC115982342 LOC115974297 QL11p055621 LOC115989317 QL08p000516 LOC115986784 LOC115983673 QL07p024739 QL02p073113 QL12p034332 LOC115981069 LOC115971735 QL08p061204 QL11p055917 LOC115972307 LOC115994762 QL10p005254 QL11p032666 LOC115975557 JKD QL08p053469 LOC115973657 LOC115987196 QL07p046754
QL12p037298 LOC115955070 LOC115969773 LOC115962151 LOC115962821 LOC115953238 LOC115972781 LOC115957597 QL07p046747 LOC115954802 LOC115952191 LOC115974152 QL02p073044 LOC115974486 QL11p012272 LOC115993603 ZAT11 LOC115981488 LOC115978002 LOC115975733 LOC115968648 LOC115983736 LOC115994207 LOC115980998 QL03p054295
STZ LOC115994136 LOC115970224 QL07p029766 LOC115957544 STOP1 LOC115977755 LOC115987825 LOC115981874 LOC115960248 QL02p073211 LOC115984838 LOC115951625 LOC115970255 LOC115965671 LOC115951650 LOC115982035 KNU IDD12 LOC115964287 WIP3 QL01p048380 LOC115976001 LOC115957545 LOC115952107
QL04p080275 QL02p097528 LOC115950194 LOC115966283 QL03p041116 QL12p015077 LOC115958980 LOC115951626 LOC115959272 LOC115951876 LOC115953802 LOC115992808 LOC115953722 QL07p029119 LOC115994080 LOC115972456 LOC115979940 LOC115971626 IDD11 QL07p021789 LOC115991180 LOC115953454 QL09p007888 DOT5 QL05p029977
LOC115957402 QL12p037065 QL93p0124_0005 QL03p041156 LOC115953961 LOC115981668 QL09p037703

Transcription factor (42):
QL08p028346 LOC115957486 LOC115988158 LOC115963341 LOC115971421 QL02p062545 QL01p003323 LOC115986799 LOC115977037 LOC115966003 LOC115977646 LOC115974798 LOC115956058 LOC115975761 LOC115955810 LOC115959833 EMB1789 LOC115994692 QL01p048758 LOC115974779 QL04p096516 LOC115995498 QL01p003332 QL04p074113 LOC115974458
QL05p041799 LOC115974997 HUA1 LOC115955681 QL01p022359 LOC115988036 LOC115955999 QL06p029317 QL02p050155 QL04p074394 QL12p004835 LOC115953400 LOC115974990 LOC115983719 LOC115986338 QL09p036491 LOC115954304

Transcription factor (154):
LOC115965758, QL09p019454, LOC115960353, LOC115991995, LOC115973450, LOC115994556, LOC115974158, LOC115979286, LOC115993992, LOC115975607, LOC115975173, QL02p098785, LOC115955863, LOC115970741, LOC115950871, QL04p042331, QL04p094830, QL08p019272, QL09p006684, QL05p042936, QL02p054937, QL02p102304, NAC058, QL07p005175, QL09p006702,
LOC115960647, LOC115952209, QL03p071640, QL03p072761, VND7, QL02p055032, NAC060, NAP, QL02p081644, QL02p055895, LOC115987699, QL09p006673, QL08p045052, LOC115978009, QL10p032313, LOC115981152, QL02p081624, QL04p094631, LOC115955861, QL08p042292, NAC3, LOC115983280, QL02p054940, LOC115991613, LOC115969109,
QL09p006632, QL02p055075, QL09p006580, QL04p075350, QL02p081608, LOC115974284, QL93p2016_0040, LOC115965911, LOC115992480, LOC115976393, QL07p004442, NAC036, CUC1, QL09p006560, LOC115992437, QL02p054807, QL07p004397, LOC115974583, QL02p055998, QL03p071622, QL04p045852, LOC115975450, QL04p045785, QL03p072148, QL02p056002,
LOC115960736, QL12p014032, SMB, QL04p087373, QL03p071354, LOC115994016, QL04p045767, LOC115954291, QL07p004899, NAC094, LOC115985311, NAC100, SOG1, LOC115974396, QL04p045887, LOC115979501, LOC115954493, QL09p006653, LOC115977141, LOC115992433, QL05p048390, LOC115955860, QL03p072654, LOC115979001, LOC115965943,
LOC115976904, LOC115983425, QL04p045747, QL10p032295, QL08p053185, QL02p055957, LOC115982004, LOC115959670, LOC115950869, LOV1, QL02p055892, QL09p006617, NAC090, LOC115955862, NAC070, LOC115957570, LOC115958551, QL02p064244, NST1, LOC115981422, LOC115953517, QL02p054893, LOC115975481, LOC115959672, LOC115954240,
LOC115961474, QL02p055011, LOC115981403, QL04p075150, QL04p075382, LOC115952108, LOC115971366, LOC115992410, LOC115976571, LOC115985306, LOC115993782, LOC115981153, QL01p004403, QL02p081602, LOC115990327, NAC083, QL09p006602, QL10p048371, LOC115981394, LOC115960458, LOC115985218, LOC115957424, QL04p042338, NAC038, LOC115985314,
LOC115959371, QL02p054810, LOC115994550, LOC115966251

Transcription factor (21):
- LOC115974731 (squamosa promoter-binding-like protein 14)
- SPL8 (squamosa promoter binding protein-like 8)
- LOC115954683 (squamosa promoter-binding-like protein 8)
- QL06p006708
- LOC115982169 (squamosa promoter-binding-like protein 2)
- LOC115976416 (squamosa promoter-binding-like protein 16)
- LOC115953415 (squamosa promoter-binding-like protein 9)
- QL04p035625
- QL06p053871
- LOC115962524 (squamosa promoter-binding-like protein 13A)
- QL03p073536
- LOC115971534 (squamosa promoter-binding-like protein 1)
- QL08p011874
- QL11p007033
- LOC115954591 (squamosa promoter-binding protein 1-like)
- QL06p052709
- LOC115982715 (squamosa promoter-binding-like protein 16)
- SPL3 (squamosa promoter binding protein-like 3)
- QL10p020226
- LOC115993613 (squamosa promoter-binding-like protein 1)
- LOC115958592 (squamosa promoter-binding protein 1)

Transcription factor (23):
BRC1, LOC115953695, LOC115953742, LOC115960318, LOC115962645, LOC115965711, LOC115969765, LOC115971906, LOC115973063, LOC115976281, LOC115977524, LOC115993141, LOC115995029, QL03p051355, QL08p027336, QL08p041169, QL10p016483, QL10p019856, QL10p022890, TCP1, TCP15, TCP20, TCP9

MYB transcription factor superfamily (258):
APL, ATMYB103, ATS, FLP, KAN, KAN2, LCL1, LOC115949679, LOC115950495, LOC115950729, LOC115951508, LOC115952434, LOC115952879, LOC115953062, LOC115953160, LOC115953385, LOC115953637, LOC115953694, LOC115954041, LOC115954232, LOC115954284, LOC115954625, LOC115954674, LOC115954829, LOC115955157,
LOC115955431, LOC115957114, LOC115957262, LOC115957300, LOC115957333, LOC115957366, LOC115957440, LOC115957557, LOC115958331, LOC115958377, LOC115958426, LOC115959415, LOC115959497, LOC115960463, LOC115960544, LOC115960620, LOC115960713, LOC115960787, LOC115961092, LOC115961093, LOC115962152, LOC115962236, LOC115962282, LOC115962481, LOC115962554,
LOC115962584, LOC115962733, LOC115962844, LOC115964004, LOC115964078, LOC115964105, LOC115964260, LOC115964329, LOC115965276, LOC115965282, LOC115965475, LOC115965598, LOC115965878, LOC115966445, LOC115967227, LOC115967635, LOC115967712, LOC115967733, LOC115967770, LOC115967809, LOC115967930, LOC115968587, LOC115968619, LOC115968660, LOC115969017,
LOC115969272, LOC115969416, LOC115969584, LOC115969599, LOC115969768, LOC115970073, LOC115970388, LOC115970995, LOC115971269, LOC115971345, LOC115971427, LOC115971437, LOC115972543, LOC115972797, LOC115972977, LOC115973245, LOC115973900, LOC115974765, LOC115975206, LOC115975678, LOC115975830, LOC115975938, LOC115976132, LOC115976638, LOC115976660,
LOC115976863, LOC115976905, LOC115976997, LOC115977414, LOC115977747, LOC115977771, LOC115977856, LOC115977857, LOC115977858, LOC115977872, LOC115977894, LOC115977942, LOC115978008, LOC115978091, LOC115978269, LOC115978388, LOC115978622, LOC115978630, LOC115978666, LOC115978843, LOC115978934, LOC115979154, LOC115979224, LOC115981086, LOC115981399,
LOC115981647, LOC115982583, LOC115982750, LOC115982974, LOC115983834, LOC115983972, LOC115984437, LOC115985245, LOC115986211, LOC115986997, LOC115987057, LOC115987122, LOC115987768, LOC115988094, LOC115988346, LOC115988653, LOC115988772, LOC115990892, LOC115991088, LOC115991269, LOC115991459, LOC115991474, LOC115991725, LOC115992072, LOC115992212,
LOC115992347, LOC115992369, LOC115992843, LOC115992899, LOC115992910, LOC115993767, LOC115993859, LOC115994040, LOC115994093, LOC115994130, LOC115994469, LOC115994985, MAMYB, MYB101, MYB102, MYB108, MYB11, MYB119, MYB17, MYB19, MYB2, MYB305, MYB36, MYB39, MYB3R2,
MYB4, MYB40, MYB59, MYB60, MYB62, MYB69, MYB83, MYB85, MYB93, QL01p017023, QL01p047330, QL02p003821, QL02p016785, QL02p028482, QL02p043490, QL02p053656, QL02p056840, QL02p056994, QL02p057070, QL02p057252, QL02p057371, QL02p058331, QL02p058337, QL02p058430, QL02p060656,
QL02p066042, QL02p066058, QL02p079452, QL03p031537, QL03p071415, QL03p071665, QL04p033420, QL04p063819, QL05p007633, QL05p010112, QL05p010161, QL05p010208, QL05p010233, QL05p010348, QL05p027870, QL05p056282, QL05p056380, QL05p066208, QL06p000231, QL06p000280, QL06p011428, QL06p024540, QL06p046428, QL07p023327, QL07p027714,
QL07p035601, QL07p042139, QL07p042731, QL08p000831, QL08p001110, QL08p037475, QL08p047700, QL09p016222, QL09p023033, QL09p041479, QL09p042550, QL09p043370, QL09p043385, QL10p007164, QL10p007866, QL10p010647, QL10p011091, QL10p011107, QL10p012946, QL10p013218, QL10p014277, QL10p014379, QL10p016928, QL11p011498, QL11p043981,
QL12p006931, QL12p034532, QL93p0100_0275, QL93p0241_0001, RAX2, RL5, RVE1, TKI1

Transcription factor (23):
ASIL2, GTL1, LOC115953201, LOC115953491, LOC115960430, LOC115970084, LOC115975034, LOC115976960, LOC115981744, LOC115986838, LOC115987194, LOC115987557, LOC115987566, LOC115988122, LOC115988786, LOC115991991, LOC115994903, PTL, QL02p023959, QL03p055293, QL05p047279, QL08p041784, QL08p063514

Transcription factor (9):
LOC115968445, LOC115971397, LOC115975033, LOC115994767, QL08p026161, QL08p026190, TLP2, TLP6, TLP8

WRKY transcription factor activity (70):
LOC115950581, LOC115950585, LOC115950595, LOC115955494, LOC115957484, LOC115957738, LOC115957881, LOC115958355, LOC115958374, LOC115962897, LOC115963037, LOC115964348, LOC115965391, LOC115969965, LOC115970088, LOC115971999, LOC115972427, LOC115972617, LOC115974143, LOC115974854, LOC115975315, LOC115976828, LOC115976934, LOC115977002, LOC115977980,
LOC115978219, LOC115979239, LOC115982707, LOC115984940, LOC115986663, LOC115987162, LOC115987511, LOC115989180, LOC115991226, LOC115992080, QL02p093197, QL02p102855, QL02p102882, QL03p065444, QL05p041150, QL06p012759, QL06p031859, QL07p033683, QL08p022152, QL08p042333, QL10p004460, QL12p013157, QL12p037481, TTG2, WRKY12,
WRKY13, WRKY14, WRKY17, WRKY2, WRKY20, WRKY22, WRKY27, WRKY30, WRKY4, WRKY40, WRKY47, WRKY49, WRKY50, WRKY54, WRKY55, WRKY56, WRKY57, WRKY62, WRKY65, WRKY9

Transcription factor (10):
LOC115974879, LOC115977218, LOC115977624, LOC115981605, LOC115994534, QL02p097506, QL04p049599, QL05p010771, QL09p015881, QL12p041486

Transcription factor (50):
- AS2 (Lateral organ boundaries (LOB) domain family protein)
- ASL5 (Lateral organ boundaries (LOB) domain family protein)
- LBD15 (LOB domain-containing protein 15)
- LBD18 (LOB domain-containing protein 18)
- LBD20 (LOB domain-containing protein 20)
- LBD21 (LOB domain-containing protein 21)
- LBD25 (LOB domain-containing protein 25)
- LBD27 (LOB domain-containing protein 27)
- LBD4 (LOB domain-containing protein 4)
- LOC115954793 (LOB domain-containing protein 1-like)
- LOC115955140 (LOB domain-containing protein 12-like)
- LOC115957561 (LOB domain-containing protein 1-like)
- LOC115958552 (LOB domain-containing protein 2-like)
- LOC115959458 (LOB domain-containing protein 29-like)
- LOC115960860 (LOB domain-containing protein 29-like)
- LOC115960979 (LOB domain-containing protein 16-like)
- LOC115961297 (LOB domain-containing protein 24-like)
- LOC115965554 (protein LATERAL ORGAN BOUNDARIES)
- LOC115968098 (LOB domain-containing protein 22-like)
- LOC115972449 (LOB domain-containing protein 39-like)
- LOC115975821 (LOB domain-containing protein 40-like)
- LOC115984162 (LOB domain-containing protein 4-like)
- LOC115988369 (LOB domain-containing protein 22-like)
- LOC115988404 (LOB domain-containing protein 24-like)
- LOC115989090 (LOB domain-containing protein 1-like)
- LOC115991299 (LOB domain-containing protein 24-like)
- LOC115991304 (LOB domain-containing protein 24-like)
- LOC115991306 (LOB domain-containing protein 24-like)
- LOC115991307 (LOB domain-containing protein 24-like)
- LOC115991311 (LOB domain-containing protein 24-like)
- LOC115993875 (LOB domain-containing protein 37-like)
- LOC115994156 (LOB domain-containing protein 36-like)
- LOC115994157 (protein LATERAL ORGAN BOUNDARIES-like)
- QL01p025285
- QL02p001093
- QL02p080083
- QL02p080158
- QL05p082605
- QL05p082743
- QL05p082897
- QL06p042665
- QL06p047326
- QL06p047360
- QL08p052233
- QL08p061123
- QL10p025297
- QL10p047929
- QL10p048018
- QL11p031490
- QL12p041430

Transcription factor (5):
- LOC115994896 (AT-rich interactive domain-containing protein 6-like)
- LOC115968821 (AT-rich interactive domain-containing protein 6-like)
- LOC115970889 (AT-rich interactive domain-containing protein 2-like)
- LOC115974717 (AT-rich interactive domain-containing protein 5-like)
- LOC115986362 (ARID/BRIGHT AND ELM2 DNA-binding domain-containing protein)

Transcription factor (8):
LOC115967831, LOC115982149, LOC115994065, LOC115994106, QL06p013787, QL06p049295, QL11p021242, QL11p021253

Transcription factor (4):
- LOC115991597 (ELF3-like protein 2)
- LOC115992126 (ELF3-like protein 2)
- QL02p001761
- QL02p001764

Transcription factor (15):
LOC115958447, LOC115978095, QL03p023291, LOC115972734, QL03p023999, LOC115992529, LOC115972951, QL10p010983, QL03p024011, QL93p0107_0595, LOC115961913, LOC115988071, LOC115990758, LOC115972848, LOC115962100

MapMan bin: RNA biosynthesis > transcriptional regulation
Identifier: 15.5
Parent bin: RNA biosynthesis
Child terms with annotated genes: RNA biosynthesis > transcriptional regulation > C2C2 transcription factor superfamily (77); RNA biosynthesis > transcriptional regulation > transcription factor (E2F) (5); RNA biosynthesis > transcriptional regulation > transcription factor (EIL) (4); RNA biosynthesis > transcriptional regulation > transcription factor (GRAS) (59); RNA biosynthesis > transcriptional regulation > transcription factor (HSF) (25); RNA biosynthesis > transcriptional regulation > transcription factor (MADS/AGL) (72); RNA biosynthesis > transcriptional regulation > transcription factor (C2H2-ZF) (107); RNA biosynthesis > transcriptional regulation > transcription factor (C3H-ZF) (42); RNA biosynthesis > transcriptional regulation > transcription factor (NAC) (154); RNA biosynthesis > transcriptional regulation > transcription factor (SBP) (21); RNA biosynthesis > transcriptional regulation > transcription factor (TCP) (23); RNA biosynthesis > transcriptional regulation > MYB  transcription factor superfamily (258); RNA biosynthesis > transcriptional regulation > transcription factor (Trihelix) (23); RNA biosynthesis > transcriptional regulation > transcription factor (TUB) (9); RNA biosynthesis > transcriptional regulation > WRKY transcription factor activity (70); RNA biosynthesis > transcriptional regulation > transcription factor (ARR-B) (10); RNA biosynthesis > transcriptional regulation > transcription factor (AS2/LOB) (50); RNA biosynthesis > transcriptional regulation > transcription factor (ARID) (5); RNA biosynthesis > transcriptional regulation > transcription factor (CAMTA) (8); RNA biosynthesis > transcriptional regulation > transcription factor (ELF3) (4); RNA biosynthesis > transcriptional regulation > transcription factor (GeBP) (15); RNA biosynthesis > transcriptional regulation > transcription factor (PHD) (6); RNA biosynthesis > transcriptional regulation > Homeobox  transcription factor superfamily (94); RNA biosynthesis > transcriptional regulation > transcription factor (bHLH) (148); RNA biosynthesis > transcriptional regulation > transcription factor (S1Fa) (2); RNA biosynthesis > transcriptional regulation > transcription factor (BBR/BPC) (7); RNA biosynthesis > transcriptional regulation > transcription factor (BSD) (8); RNA biosynthesis > transcriptional regulation > transcription factor (VOZ) (2); RNA biosynthesis > transcriptional regulation > transcription factor (OFP) (19); RNA biosynthesis > transcriptional regulation > phosphatase-type transcription factor (DBP) (7); RNA biosynthesis > transcriptional regulation > transcription factor (BZR) (8); RNA biosynthesis > transcriptional regulation > transcription factor (LFY) (1); RNA biosynthesis > transcriptional regulation > transcription factor (LIM) (6); RNA biosynthesis > transcriptional regulation > bZIP  transcription factor superfamily (72); RNA biosynthesis > transcriptional regulation > transcription factor (HRT) (1); RNA biosynthesis > transcriptional regulation > transcription factor (PLATZ) (10); RNA biosynthesis > transcriptional regulation > transcription factor (ULT) (1); RNA biosynthesis > transcriptional regulation > transcription factor (TIFY) (9); RNA biosynthesis > transcriptional regulation > transcription factor (FRS/FRF) (76); RNA biosynthesis > transcriptional regulation > transcription factor (SRS) (6); RNA biosynthesis > transcriptional regulation > transcription factor (SAP) (1); RNA biosynthesis > transcriptional regulation > transcription factor (HUA2) (2); RNA biosynthesis > transcriptional regulation > transcription factor (DPB3) (5); RNA biosynthesis > transcriptional regulation > NF-Y transcription factor complex (26); RNA biosynthesis > transcriptional regulation > B3  transcription factor superfamily (117); RNA biosynthesis > transcriptional regulation > GRF-GIF transcription factor complex (13); RNA biosynthesis > transcriptional regulation > transcriptional repression (30); RNA biosynthesis > transcriptional regulation > transcriptional co-activator (BET/GTE) (9); RNA biosynthesis > transcriptional regulation > transcriptional co-activator (P15) (4); RNA biosynthesis > transcriptional regulation > transcriptional co-regulator (Pirin) (3); RNA biosynthesis > transcriptional regulation > NIN-like  transcription factor superfamily (12); RNA biosynthesis > transcriptional regulation > AP2/ERF  transcription factor superfamily (163); RNA biosynthesis > transcriptional regulation > AHL transcription factor superfamily (25); RNA biosynthesis > transcriptional regulation > transcription factor (TCX/CPP) (7)
